# Protein biosynthesis > translation termination > ribosome recycling factor (RLI/ABCE)

Organism: Glycine max
Source: MapMan bin assignment (PLAZA 5.0)

Genes assigned to this bin (1):
- LOC100797423 (ABC transporter E family member 2)

Identifier: 17.6.1
Parent bin: Protein biosynthesis > translation termination
